A KEGG organism pathway
Organism: Candidatus Nitrosoglobus terrae (Prokaryotes > Bacteria > other Gammaproteobacteria > Nitrosoglobus)
Genes are placed on KEGG's reference pathway by orthology. The organism may not use every step.

Genes:
  TAO_0352: TolC family type I secretion outer membrane protein [K12340]
  TAO_0161: general secretion pathway protein [K02453]
  TAO_0327: type II secretion system protein [K02455]
  TAO_0328: general secretion pathway protein G [K02456]
  TAO_0329: general secretion pathway protein H [K02457]
  TAO_0330: general secretion pathway protein H [K02458]
  TAO_0156: general secretion pathway protein J [K02459]
  TAO_0157: general secretion pathway protein K [K02460]
  TAO_0158: fimbrial assembly family protein [K02461]
  TAO_0159: general secretion pathway protein M [K02462]
  TAO_0326: general secretory pathway protein E [K02454; EC 7.4.2.8]
  TAO_0635: protein-export membrane protein SecD [K03072]
  TAO_0112: preprotein translocase subunit SecF [K03074]
  TAO_0646: preprotein translocase subunit SecE [K03073]
  TAO_0406: preprotein translocase subunit SecG [K03075]
  TAO_0679: preprotein translocase subunit SecY [K03076]
  TAO_0634: preprotein translocase subunit YajC [K03210]
  TAO_1443: preprotein translocase subunit YajC [K03210]
  TAO_1838: membrane protein insertase [K03217]
  TAO_0236: preprotein translocase subunit SecA [K03070; EC 7.4.2.8]
  TAO_1572: signal recognition particle-docking protein FtsY [K03110]
  TAO_0019: preprotein translocase subunit SecB [K03071]
  TAO_0830: signal recognition particle protein [K03106; EC 3.6.5.4]
  TAO_0035: twin-arginine translocation protein TatA/E family subunit [K03116]
  TAO_0034: twin-arginine translocation protein TatB [K03117]
  TAO_0033: sec-independent periplasmic protein translocase TatC [K03118]

This pathway is Bacterial secretion system - Candidatus Nitrosoglobus terrae.
KEGG pathway ntt03070
Class: Environmental Information Processing > Membrane transport
